Urate degradation in Anthoscopus minutus

Class: Purine metabolism. Proteins placed by automatic annotation (unreviewed entries).

Sub-pathway: (S)-allantoin from urate
Step 1 of 3: factor independent urate hydroxylase (EC 1.7.3.3). Genes: Uox (ANTMIN_R10111, A0A7L2EN46)
  urate + O2 + H2O = 5-hydroxyisourate + H2O2 [RHEA:21368]
